Glycolysis in Cytobacillus depressus

Class: Carbohydrate degradation. Proteins placed by automatic annotation (unreviewed entries).

Sub-pathway: D-glyceraldehyde 3-phosphate and glycerone phosphate from D-glucose
Step 2 of 4: glucose-6-phosphate isomerase (EC 5.3.1.9). Genes: pgi (F7731_13035, A0A6L3V9K4)
  alpha-D-glucose 6-phosphate = beta-D-fructose 6-phosphate [RHEA:11816]
Step 3 of 4: 6-phosphofructokinase (EC 2.7.1.11). Genes: pfkA (F7731_04490, A0A6L3VCL4)
  beta-D-fructose 6-phosphate + ATP = beta-D-fructose 1,6-bisphosphate + ADP + H(+) [RHEA:16109]

Sub-pathway: D-glyceraldehyde 3-phosphate from glycerone phosphate
Step 1 of 1: triose-phosphate isomerase (EC 5.3.1.1). Genes: tpiA (F7731_23235, A0A6L3V0N0)
  D-glyceraldehyde 3-phosphate = dihydroxyacetone phosphate [RHEA:18585]

Sub-pathway: pyruvate from D-glyceraldehyde 3-phosphate
Step 2 of 5: phosphoglycerate kinase (EC 2.7.2.3). Genes: pgk (F7731_23240, A0A6L3V3K4)
  (2R)-3-phosphoglycerate + ATP = (2R)-3-phospho-glyceroyl phosphate + ADP [RHEA:14801]
Step 3 of 5: phosphoglycerate mutase (2,3-diphosphoglycerate-dependent) (EC 5.4.2.11); phosphoglycerate mutase (2,3-diphosphoglycerate-independent) (EC 5.4.2.12). Genes: gpmI (F7731_23230, A0A6L3UZV3)
  (2R)-2-phosphoglycerate = (2R)-3-phosphoglycerate [RHEA:15901]
Step 4 of 5: phosphopyruvate hydratase (EC 4.2.1.11). Genes: eno (F7731_23225, A0A6L3UXV8)
  (2R)-2-phosphoglycerate = phosphoenolpyruvate + H2O [RHEA:10164]
Step 5 of 5: pyruvate kinase (EC 2.7.1.40). Genes: pyk (F7731_04485, A0A6L3VAX4)
  pyruvate + ATP = phosphoenolpyruvate + ADP + H(+) [RHEA:18157]
